pinobanksin biosynthesis

Organism: Oryza sativa japonica Nipponbare
Source: RiceCyc 3.0 (computationally predicted pathway/genome database)

Reactions in order:
1. 3 malonyl-CoA + (E)-cinnamoyl-CoA => pinocembrin chalcone + 4 coenzyme A + 3 CO2 (EC 2.3.1.-; RXN-7645)
   enzyme: chalcone synthase, putative, encoded by LOC_Os07g11440.1 (LOC_OS07G11440.1)
2. pinocembrin chalcone => (2S)-pinocembrin (EC 5.5.1.6; RXN-7647)
   enzyme: expressed protein, encoded by LOC_Os03g60509.1 (LOC_OS03G60509.1)
   enzyme: chalcone isomerase, encoded by LOC_Os02g21520.1 (LOC_OS02G21520.1)
3. (2S)-pinocembrin + S-adenosyl-L-methionine => pinostrobin + S-adenosyl-L-homocysteine (EC 2.1.1; RXN-7689)
   no enzyme is linked to this step in the database
4. (2S)-pinocembrin + O2 + α-ketoglutarate => (2R,3R)-pinobanksin + CO2 + succinate (EC 1.14.11.9; RXN-7648)
   no enzyme is linked to this step in the database
   follows step 2

Genes (3): LOC_Os07g11440.1, LOC_Os03g60509.1, LOC_Os02g21520.1

Identifier: PWY-5059
Pathway class: Flavonols
Linked pathways: (E)-cinnamoyl-CoA -> salicylate biosynthesis
Expected taxonomic range: Coniferophyta
Evidence: computational
